# augustus_masked-scaffold01570-abinit-gene-0.12 targets (part 1 of 6)

Organism: Castanea mollissima
Source: PlantRegMap

Genes with the motif in their promoter (6465):
g78916, g11116, g24335, g60012, g16078, augustus_masked-scaffold12193-abinit-gene-0.1, maker-scaffold08851-snap-gene-0.12, g1604, g43053, g69640, maker-scaffold00665-augustus-gene-0.29, g67594, maker-scaffold13710-snap-gene-0.11, g40738, augustus_masked-scaffold02887-abinit-gene-0.1, maker-scaffold08468-augustus-gene-0.14, augustus_masked-scaffold07650-abinit-gene-0.1, maker-scaffold04778-augustus-gene-0.6, snap_masked-scaffold01179-abinit-gene-0.22, maker-scaffold02342-snap-gene-0.23, g62848, augustus_masked-scaffold20199-abinit-gene-0.0, snap_masked-scaffold03248-abinit-gene-0.4, g12123, maker-scaffold00544-augustus-gene-1.7,
g42396, maker-scaffold19641-snap-gene-0.6, augustus_masked-scaffold01107-abinit-gene-0.8, g34923, g78024, maker-scaffold04364-augustus-gene-0.23, maker-scaffold02578-snap-gene-0.31, g26171, g73349, maker-scaffold04195-augustus-gene-0.9, g17205, g72780, g40507, maker-scaffold01658-augustus-gene-0.29, g45705, g79366, g55022, maker-scaffold02381-snap-gene-0.26, augustus_masked-scaffold00956-abinit-gene-0.9, g32541, g69999, maker-scaffold06186-augustus-gene-0.14, g72775, maker-scaffold02421-augustus-gene-0.13, augustus_masked-scaffold02412-abinit-gene-0.7,
g14739, g78773, g10298, g40389, snap_masked-scaffold00661-abinit-gene-0.26, g22585, g5115, g79096, g75052, augustus_masked-scaffold03352-abinit-gene-0.0, g18820, g2071, g19666, g79010, augustus_masked-scaffold02098-abinit-gene-0.6, maker-scaffold00323-snap-gene-0.52, g18818, augustus_masked-scaffold07329-abinit-gene-0.5, augustus_masked-scaffold24624-abinit-gene-0.0, g19760, g46912, maker-scaffold00404-augustus-gene-0.32, augustus_masked-scaffold07503-abinit-gene-0.1, snap_masked-scaffold38868-abinit-gene-0.2, g39858,
maker-scaffold20208-snap-gene-0.4, g79588, maker-scaffold06900-augustus-gene-0.12, g10380, snap_masked-scaffold04617-abinit-gene-0.16, maker-scaffold06017-snap-gene-0.19, maker-scaffold38284-augustus-gene-0.6, maker-scaffold06604-augustus-gene-0.13, g76367, augustus_masked-scaffold03775-abinit-gene-0.2, maker-scaffold07964-snap-gene-0.13, g14949, g73681, maker-scaffold05494-snap-gene-0.11, g13474, augustus_masked-scaffold13922-abinit-gene-0.0, g6838, g62530, g52775, maker-scaffold08547-augustus-gene-0.10, maker-scaffold06465-snap-gene-0.14, maker-scaffold04135-augustus-gene-0.9, g29601, maker-scaffold02528-snap-gene-0.33, maker-scaffold39991-augustus-gene-0.5,
g4368, g36412, g1630, maker-scaffold00818-augustus-gene-0.55, g31801, maker-scaffold06900-snap-gene-0.15, g72970, g56067, augustus_masked-scaffold00087-abinit-gene-1.7, augustus_masked-scaffold14169-abinit-gene-0.1, g66828, g67566, g42422, g48595, maker-scaffold00410-augustus-gene-1.19, g13172, g67596, maker-scaffold05339-snap-gene-0.12, g20296, maker-scaffold01069-snap-gene-0.37, augustus_masked-scaffold05381-abinit-gene-0.0, maker-scaffold05271-snap-gene-0.16, augustus_masked-scaffold21587-abinit-gene-0.0, maker-scaffold19308-snap-gene-0.7, g14041,
maker-scaffold01146-snap-gene-0.45, g52440, g30442, snap_masked-scaffold20207-abinit-gene-0.1, g54598, g10009, g73570, g34000, g77122, g65971, snap_masked-scaffold01989-abinit-gene-0.13, g28784, g74916, g79017, g66600, g19081, g57558, maker-scaffold17823-snap-gene-0.7, maker-scaffold03465-snap-gene-0.20, g45148, augustus_masked-scaffold04298-abinit-gene-0.3, g4191, augustus_masked-scaffold07673-abinit-gene-0.2, g49693, augustus_masked-scaffold02107-abinit-gene-0.3,
g38725, g46866, augustus_masked-scaffold09801-abinit-gene-0.1, maker-scaffold13163-snap-gene-0.2, maker-scaffold01954-augustus-gene-0.26, g20031, maker-scaffold08811-augustus-gene-0.6, augustus_masked-scaffold02712-abinit-gene-0.5, g35453, maker-scaffold01425-snap-gene-0.54, g24103, snap_masked-scaffold02641-abinit-gene-0.10, maker-scaffold00437-augustus-gene-0.31, maker-scaffold01117-augustus-gene-0.29, g37921, g68726, g32928, g20603, g42109, g48018, g79139, g43759, g58874, maker-scaffold02123-snap-gene-0.29, snap_masked-scaffold05217-abinit-gene-0.9,
g69283, augustus_masked-scaffold00245-abinit-gene-0.0, g64835, maker-scaffold05702-augustus-gene-0.13, g10788, g53065, g4773, g10852, maker-scaffold08241-augustus-gene-0.6, maker-scaffold00303-snap-gene-0.53, g69043, g53155, maker-scaffold18602-augustus-gene-0.5, maker-scaffold01482-augustus-gene-0.24, maker-scaffold00882-augustus-gene-0.38, augustus_masked-scaffold05687-abinit-gene-0.0, g79570, g67022, maker-scaffold09096-snap-gene-0.15, augustus_masked-scaffold16222-abinit-gene-0.2, snap_masked-scaffold37645-abinit-gene-0.4, g31286, augustus_masked-scaffold04825-abinit-gene-0.4, g75196, g17222,
augustus_masked-scaffold10132-abinit-gene-0.0, maker-scaffold07732-augustus-gene-0.4, g40820, g79950, g66703, maker-scaffold11691-snap-gene-0.10, g48213, maker-scaffold03913-snap-gene-0.24, g63286, maker-scaffold10824-augustus-gene-0.13, snap_masked-scaffold00801-abinit-gene-0.35, g27884, g46621, g78111, g72109, maker-scaffold08201-snap-gene-0.8, g32062, maker-scaffold10230-augustus-gene-0.7, maker-scaffold00305-snap-gene-0.42, g11304, augustus_masked-scaffold15656-abinit-gene-0.0, augustus_masked-scaffold00318-abinit-gene-0.8, augustus_masked-scaffold14610-abinit-gene-0.0, maker-scaffold04506-augustus-gene-0.18, maker-scaffold00854-augustus-gene-0.40,
maker-scaffold07062-snap-gene-0.18, g68249, maker-scaffold06138-augustus-gene-0.12, g79554, maker-scaffold07897-snap-gene-0.9, g74885, maker-scaffold00207-snap-gene-0.26, g65741, maker-scaffold03211-snap-gene-0.31, g66195, g79309, g78934, maker-scaffold00066-augustus-gene-1.28, augustus_masked-scaffold12808-abinit-gene-0.2, g16499, maker-scaffold06393-augustus-gene-0.9, g50406, maker-scaffold02333-augustus-gene-0.18, maker-scaffold05232-augustus-gene-0.16, g42651, maker-scaffold08948-snap-gene-0.8, g16926, augustus_masked-scaffold01308-abinit-gene-0.7, g45880, g66258,
g78489, augustus_masked-scaffold00012-abinit-gene-0.5, g29811, g18026, g37212, maker-scaffold03017-snap-gene-0.19, g68612, augustus_masked-scaffold10461-abinit-gene-0.0, g52052, snap_masked-scaffold01377-abinit-gene-0.16, g72642, maker-scaffold09412-snap-gene-0.15, g49749, augustus_masked-scaffold01872-abinit-gene-0.8, g72362, maker-scaffold06550-augustus-gene-0.14, maker-scaffold11605-snap-gene-0.13, augustus_masked-scaffold02194-abinit-gene-0.1, maker-scaffold00978-snap-gene-0.47, g40075, maker-scaffold00033-snap-gene-1.40, g59710, maker-scaffold08605-snap-gene-0.12, g53542, maker-scaffold02274-snap-gene-0.15,
augustus_masked-scaffold01654-abinit-gene-0.3, maker-scaffold00645-augustus-gene-0.38, maker-scaffold08930-augustus-gene-0.15, maker-scaffold03504-augustus-gene-0.28, g34834, maker-scaffold02753-augustus-gene-0.25, g36551, snap_masked-scaffold07879-abinit-gene-0.6, g5931, g20493, g62353, g59453, snap_masked-scaffold28814-abinit-gene-0.7, g31854, maker-scaffold18979-snap-gene-0.4, maker-scaffold01676-augustus-gene-0.28, g22006, augustus_masked-scaffold17225-abinit-gene-0.0, g66770, g34109, g19394, g14192, g77007, maker-scaffold04470-augustus-gene-0.20, g12579,
g80050, maker-scaffold10140-augustus-gene-0.11, maker-scaffold35176-snap-gene-0.6, g18354, maker-scaffold00236-augustus-gene-0.24, g75637, g3488, maker-scaffold01758-snap-gene-0.33, g39601, g53321, g63518, g75738, g27486, maker-scaffold00051-augustus-gene-0.23, g5432, g24731, g47107, augustus_masked-scaffold09819-abinit-gene-0.4, g40931, g18936, g46973, augustus_masked-scaffold07137-abinit-gene-0.1, g78731, g77614, augustus_masked-scaffold00303-abinit-gene-0.12,
g66010, g65919, maker-scaffold12356-snap-gene-0.3, g41055, g13639, augustus_masked-scaffold04357-abinit-gene-0.0, maker-scaffold24825-snap-gene-0.3, g43405, augustus_masked-scaffold03247-abinit-gene-0.6, g21193, g10193, g67605, g4363, maker-scaffold01881-augustus-gene-0.28, maker-scaffold00794-snap-gene-0.41, g44512, snap_masked-scaffold22865-abinit-gene-0.2, augustus_masked-scaffold38799-abinit-gene-0.0, g47334, g11153, augustus_masked-scaffold17627-abinit-gene-0.0, g39942, g24701, g38089, maker-scaffold09380-augustus-gene-0.11,
maker-scaffold03931-snap-gene-0.16, g78092, g69924, augustus_masked-scaffold04667-abinit-gene-0.6, g79650, maker-scaffold01311-snap-gene-0.30, g42869, maker-scaffold19661-augustus-gene-0.5, maker-scaffold09121-snap-gene-0.15, g78367, augustus_masked-scaffold07254-abinit-gene-0.3, g1226, g1961, maker-scaffold00143-augustus-gene-0.29, g75867, snap_masked-scaffold00059-abinit-gene-1.19, augustus_masked-scaffold10809-abinit-gene-0.1, snap_masked-scaffold08772-abinit-gene-0.2, augustus_masked-scaffold01287-abinit-gene-0.10, augustus_masked-scaffold06808-abinit-gene-0.4, augustus_masked-scaffold11292-abinit-gene-0.1, maker-scaffold01728-augustus-gene-0.23, maker-scaffold16935-snap-gene-0.3, snap_masked-scaffold17820-abinit-gene-0.3, g37789,
augustus_masked-scaffold02092-abinit-gene-0.14, maker-scaffold01577-snap-gene-0.45, maker-scaffold03660-snap-gene-0.22, augustus_masked-scaffold25032-abinit-gene-0.1, g5695, g78338, maker-scaffold04469-snap-gene-0.19, augustus_masked-scaffold18133-abinit-gene-0.1, maker-scaffold35092-snap-gene-0.6, augustus_masked-scaffold05635-abinit-gene-0.1, maker-scaffold02849-snap-gene-0.25, snap_masked-scaffold36491-abinit-gene-0.2, maker-scaffold10358-augustus-gene-0.8, g69470, maker-scaffold00280-snap-gene-0.32, g12314, augustus_masked-scaffold06655-abinit-gene-0.0, maker-scaffold05556-augustus-gene-0.13, g45368, maker-scaffold14380-snap-gene-0.7, augustus_masked-scaffold18289-abinit-gene-0.0, g2851, g63713, g5739, g57469,
maker-scaffold04142-snap-gene-0.16, maker-scaffold04603-snap-gene-0.26, g28189, g39788, augustus_masked-scaffold00792-abinit-gene-0.5, g33886, g79102, g4127, g41761, maker-scaffold03466-snap-gene-0.16, g64702, g41793, g61906, augustus_masked-scaffold03969-abinit-gene-0.1, g75926, g31756, g52770, g5928, maker-scaffold01385-augustus-gene-0.28, g67545, g73776, g69384, augustus_masked-scaffold06186-abinit-gene-0.0, g12978, g8903,
augustus_masked-scaffold03237-abinit-gene-0.3, g57800, maker-scaffold23856-snap-gene-0.3, g33300, augustus_masked-scaffold04258-abinit-gene-0.6, maker-scaffold06792-augustus-gene-0.22, g79877, maker-scaffold02926-snap-gene-0.28, augustus_masked-scaffold03636-abinit-gene-0.6, g62222, maker-scaffold14025-snap-gene-0.3, maker-scaffold11781-snap-gene-0.10, augustus_masked-scaffold05899-abinit-gene-0.3, maker-scaffold01400-augustus-gene-0.24, maker-scaffold01294-snap-gene-0.32, g47089, g52318, g70327, g50498, g13268, g65434, g22353, g4486, g40020, maker-scaffold19178-snap-gene-0.7,
g13442, g76249, g54593, maker-scaffold06216-snap-gene-0.14, g3831, g49018, g21733, g42665, augustus_masked-scaffold06509-abinit-gene-0.3, maker-scaffold00814-snap-gene-0.39, g76736, g24373, g36409, maker-scaffold01007-snap-gene-0.40, augustus_masked-scaffold23033-abinit-gene-0.0, maker-scaffold00916-augustus-gene-0.34, maker-scaffold04100-augustus-gene-0.17, g32098, g75932, snap_masked-scaffold00227-abinit-gene-0.21, maker-scaffold00299-snap-gene-1.14, augustus_masked-scaffold01355-abinit-gene-0.8, g29831, g76017, g77082,
g52223, g48025, g3686, g20132, g29672, g41653, g53638, g23747, g312, g80225, g2746, g22493, g22229, g6858, g67649, g21483, g72420, maker-scaffold00300-snap-gene-1.26, snap_masked-scaffold18865-abinit-gene-0.1, g2942, g60858, g56300, g72084, maker-scaffold03531-snap-gene-0.22, maker-scaffold03404-snap-gene-0.37,
g32783, g50494, g31015, g43847, g50995, g15578, g78416, g32268, maker-scaffold03942-augustus-gene-0.11, g24383, g3392, augustus_masked-scaffold02963-abinit-gene-0.7, g17557, g18687, g20920, g76952, g11282, maker-scaffold04391-augustus-gene-0.12, g26653, maker-scaffold00414-snap-gene-1.17, g36272, g23440, g1312, maker-scaffold05754-snap-gene-0.15, g48160,
g62518, g48038, maker-scaffold02334-snap-gene-0.22, g44274, maker-scaffold15481-augustus-gene-0.8, g17136, g46336, g51935, g1676, g33262, g14952, g58993, g58172, g56435, maker-scaffold15246-snap-gene-0.8, augustus_masked-scaffold07538-abinit-gene-0.2, g48908, g35175, g24876, g10015, g43410, g25960, g37286, g9926, snap_masked-scaffold09694-abinit-gene-0.9,
maker-scaffold03620-augustus-gene-0.13, maker-scaffold18347-snap-gene-0.3, maker-scaffold11314-augustus-gene-0.5, g46352, g37247, maker-scaffold00232-augustus-gene-1.25, augustus_masked-scaffold12323-abinit-gene-0.0, augustus_masked-scaffold00494-abinit-gene-0.12, augustus_masked-scaffold00400-abinit-gene-0.15, g1186, maker-scaffold06055-snap-gene-0.18, g21780, maker-scaffold03627-augustus-gene-0.13, g46514, g872, augustus_masked-scaffold05304-abinit-gene-0.5, g63952, g73808, augustus_masked-scaffold00292-abinit-gene-0.1, maker-scaffold00518-snap-gene-0.33, maker-scaffold06460-snap-gene-0.14, g28409, g15389, maker-scaffold01633-augustus-gene-0.20, maker-scaffold00880-snap-gene-0.43,
g77068, augustus_masked-scaffold02108-abinit-gene-0.3, g80169, g7677, g74817, g75475, g26308, g11752, g80093, g27828, maker-scaffold01494-augustus-gene-0.32, g20884, g65771, g76651, g60760, g50163, g29116, g77995, augustus_masked-scaffold04433-abinit-gene-0.4, augustus_masked-scaffold41211-abinit-gene-0.0, g57219, snap_masked-scaffold05046-abinit-gene-0.7, g45653, maker-scaffold08960-augustus-gene-0.6, maker-scaffold00439-snap-gene-0.26,
g51838, augustus_masked-scaffold01572-abinit-gene-0.2, g65747, g79211, g61203, maker-scaffold03046-snap-gene-0.16, augustus_masked-scaffold08353-abinit-gene-0.0, g65319, augustus_masked-scaffold00318-abinit-gene-1.7, g53401, maker-scaffold03025-augustus-gene-0.16, g841, g77983, maker-scaffold05246-augustus-gene-0.6, g71019, g34070, g78862, g45252, snap_masked-scaffold06697-abinit-gene-0.8, g59664, snap_masked-scaffold09840-abinit-gene-0.3, g70629, g60357, maker-scaffold01386-augustus-gene-0.42, g20410,
g62075, g26538, g78217, g79769, augustus_masked-scaffold03664-abinit-gene-0.1, g73914, g46735, g42328, g77092, g26389, maker-scaffold07442-augustus-gene-0.15, g17831, maker-scaffold02526-snap-gene-0.24, maker-scaffold05441-snap-gene-0.13, augustus_masked-scaffold00017-abinit-gene-0.6, g10752, g19573, g79088, maker-scaffold08335-snap-gene-0.14, g38468, maker-scaffold22723-augustus-gene-0.3, augustus_masked-scaffold06372-abinit-gene-0.5, g51836, g3896, snap_masked-scaffold31522-abinit-gene-0.3,
snap_masked-scaffold33361-abinit-gene-0.4, g3588, g28352, g37246, g78584, g78161, snap_masked-scaffold00274-abinit-gene-0.37, g78542, g19912, g76133, g18919, maker-scaffold03532-snap-gene-0.19, g70545, maker-scaffold03295-snap-gene-0.26, maker-scaffold00050-snap-gene-0.38, maker-scaffold03406-snap-gene-0.29, maker-scaffold04983-snap-gene-0.23, g6994, g36274, maker-scaffold03536-augustus-gene-0.17, augustus_masked-scaffold07367-abinit-gene-0.0, augustus_masked-scaffold20711-abinit-gene-0.1, g13267, augustus_masked-scaffold13758-abinit-gene-0.0, maker-scaffold03504-snap-gene-0.30,
maker-scaffold01245-snap-gene-0.39, g76018, maker-scaffold03777-augustus-gene-0.24, snap_masked-scaffold04212-abinit-gene-0.17, maker-scaffold17354-augustus-gene-0.3, augustus_masked-scaffold04015-abinit-gene-0.11, maker-scaffold09092-augustus-gene-0.2, g15867, g64082, g75165, g52227, g30792, augustus_masked-scaffold19405-abinit-gene-0.1, augustus_masked-scaffold01293-abinit-gene-0.1, maker-scaffold01881-snap-gene-0.31, maker-scaffold12295-snap-gene-0.9, maker-scaffold01718-snap-gene-0.38, maker-scaffold03162-snap-gene-0.26, g30747, maker-scaffold06835-snap-gene-0.19, g67829, g57077, g40390, maker-scaffold00678-snap-gene-0.24, g21830,
g33976, snap_masked-scaffold32185-abinit-gene-0.4, g60043, g79672, maker-scaffold04388-snap-gene-0.19, augustus_masked-scaffold11509-abinit-gene-0.1, maker-scaffold00003-augustus-gene-3.12, g27368, g72164, g78468, g66183, snap_masked-scaffold36931-abinit-gene-0.3, maker-scaffold00702-snap-gene-0.42, g25083, g31441, augustus_masked-scaffold04813-abinit-gene-0.5, g28176, augustus_masked-scaffold05728-abinit-gene-0.5, g75855, g44413, maker-scaffold00050-snap-gene-1.60, g77798, augustus_masked-scaffold00053-abinit-gene-1.4, g54815, g72152,
g78877, g18223, maker-scaffold08561-snap-gene-0.13, g40247, maker-scaffold10521-augustus-gene-0.8, g49769, maker-scaffold00221-snap-gene-0.32, g49143, maker-scaffold03955-augustus-gene-0.12, augustus_masked-scaffold16702-abinit-gene-0.1, augustus_masked-scaffold00435-abinit-gene-1.3, g54814, augustus_masked-scaffold35562-abinit-gene-0.1, g10035, maker-scaffold24411-augustus-gene-0.2, maker-scaffold01744-snap-gene-0.38, g23855, g27271, maker-scaffold03309-snap-gene-0.30, g61728, g64766, maker-scaffold02530-snap-gene-0.34, maker-scaffold02744-snap-gene-0.22, maker-scaffold00198-snap-gene-1.27, g18683,
g13689, maker-scaffold00006-snap-gene-1.56, g38880, g72992, g50168, g74942, g24437, g7254, g17460, maker-scaffold08851-augustus-gene-0.9, g42275, augustus_masked-scaffold39569-abinit-gene-0.1, g73089, g33333, g77039, maker-scaffold03223-augustus-gene-0.18, g59583, g66165, g19634, maker-scaffold00708-augustus-gene-0.40, g41756, snap_masked-scaffold04212-abinit-gene-0.20, g3431, g39741, augustus_masked-scaffold11663-abinit-gene-0.1,
augustus_masked-scaffold02665-abinit-gene-0.2, g63218, g1721, augustus_masked-scaffold05705-abinit-gene-0.3, augustus_masked-scaffold03644-abinit-gene-0.3, augustus_masked-scaffold08314-abinit-gene-0.2, g52836, augustus_masked-scaffold01855-abinit-gene-0.11, maker-scaffold13391-snap-gene-0.9, g70973, augustus_masked-scaffold06471-abinit-gene-0.5, maker-scaffold01326-snap-gene-0.28, g8763, maker-scaffold05506-augustus-gene-0.9, maker-scaffold20972-snap-gene-0.11, augustus_masked-scaffold00073-abinit-gene-1.13, g63715, g34223, g48715, g38501, g21748, g50363, g7319, augustus_masked-scaffold12198-abinit-gene-0.0, maker-scaffold00457-augustus-gene-0.24,
snap_masked-scaffold06044-abinit-gene-0.13, g6393, g9516, maker-scaffold19094-snap-gene-0.7, g67518, augustus_masked-scaffold02769-abinit-gene-0.7, g80232, augustus_masked-scaffold08120-abinit-gene-0.2, g23002, g62976, g59540, g13698, g80088, g67935, augustus_masked-scaffold00100-abinit-gene-1.12, maker-scaffold02350-snap-gene-0.30, g75830, maker-scaffold07006-snap-gene-0.13, augustus_masked-scaffold02650-abinit-gene-0.6, maker-scaffold05333-snap-gene-0.22, maker-scaffold00751-augustus-gene-0.32, maker-scaffold05055-snap-gene-0.10, augustus_masked-scaffold09498-abinit-gene-0.2, g75636, g40755,
g48582, g6710, g63849, maker-scaffold01727-snap-gene-0.42, g78341, g10163, g24617, g78076, g79939, maker-scaffold08503-augustus-gene-0.7, g46430, g78823, g38644, g76531, g52361, maker-scaffold01604-augustus-gene-0.32, maker-scaffold05041-snap-gene-0.17, g27518, maker-scaffold01692-snap-gene-0.26, g22541, g79230, g78148, g53171, augustus_masked-scaffold00893-abinit-gene-0.0, maker-scaffold12052-augustus-gene-0.5,
g5962, g49206, snap_masked-scaffold02352-abinit-gene-0.12, g29469, g16775, maker-scaffold10677-snap-gene-0.9, maker-scaffold05098-augustus-gene-0.22, g684, maker-scaffold02516-snap-gene-0.21, maker-scaffold08156-augustus-gene-0.10, maker-scaffold35776-snap-gene-0.7, maker-scaffold05004-snap-gene-0.13, g47202, g75841, g13254, maker-scaffold01377-augustus-gene-0.29, maker-scaffold00041-snap-gene-0.46, maker-scaffold06380-snap-gene-0.9, g77096, g50091, maker-scaffold00335-snap-gene-1.7, g41054, maker-scaffold06730-augustus-gene-0.21, g7228, maker-scaffold01663-augustus-gene-0.28,
g20697, augustus_masked-scaffold11661-abinit-gene-0.0, maker-scaffold09571-snap-gene-0.8, augustus_masked-scaffold02199-abinit-gene-0.13, g17248, g21597, maker-scaffold09226-snap-gene-0.16, g37428, g38672, g61393, g80069, g5855, maker-scaffold29682-snap-gene-0.2, g33959, g40014, augustus_masked-scaffold03112-abinit-gene-0.0, g7975, g54292, maker-scaffold00988-snap-gene-0.47, g17886, g35945, g8091, g72465, maker-scaffold26054-augustus-gene-0.3, augustus_masked-scaffold00840-abinit-gene-0.6,
maker-scaffold01818-augustus-gene-0.23, g75983, maker-scaffold05185-augustus-gene-0.9, g10850, g21218, g70044, maker-scaffold11897-augustus-gene-0.9, augustus_masked-scaffold00355-abinit-gene-1.1, snap_masked-scaffold17882-abinit-gene-0.3, augustus_masked-scaffold00723-abinit-gene-0.6, maker-scaffold20165-snap-gene-0.4, g53773, g45394, maker-scaffold14709-augustus-gene-0.5, maker-scaffold00030-snap-gene-2.15, maker-scaffold00726-snap-gene-0.30, g40660, maker-scaffold12904-augustus-gene-0.3, maker-scaffold08510-augustus-gene-0.13, maker-scaffold02372-snap-gene-0.43, g6964, g30336, g51130, snap_masked-scaffold02486-abinit-gene-0.18, g25174,
g57503, g26512, maker-scaffold03643-augustus-gene-0.22, maker-scaffold02115-augustus-gene-0.17, g13133, g9343, maker-scaffold12898-augustus-gene-0.7, g64870, maker-scaffold18529-augustus-gene-0.1, g78410, g7857, g9433, snap_masked-scaffold00389-abinit-gene-0.13, augustus_masked-scaffold08380-abinit-gene-0.1, snap_masked-scaffold09860-abinit-gene-0.8, g64958, g77524, g55017, g44055, augustus_masked-scaffold07045-abinit-gene-0.3, snap_masked-scaffold15648-abinit-gene-0.2, augustus_masked-scaffold00980-abinit-gene-0.8, g10847, g51673, g77035,
augustus_masked-scaffold00494-abinit-gene-0.6, augustus_masked-scaffold22434-abinit-gene-0.0, g21883, augustus_masked-scaffold01809-abinit-gene-0.7, g39585, g75022, augustus_masked-scaffold07538-abinit-gene-0.1, g50270, snap_masked-scaffold00182-abinit-gene-0.25, g18120, augustus_masked-scaffold07837-abinit-gene-0.5, g39691, g9299, g53425, augustus_masked-scaffold08677-abinit-gene-0.4, g72696, snap_masked-scaffold39770-abinit-gene-0.5, g22024, g71276, g17130, g12609, g70224, g44864, g39411, maker-scaffold00302-snap-gene-0.45,
g75967, g29263, g60742, g41585, maker-scaffold01600-augustus-gene-0.31, g4742, maker-scaffold02749-snap-gene-0.19, g75860, g4145, g77526, g60565, augustus_masked-scaffold01419-abinit-gene-0.1, g43803, g26709, g78415, g29616, maker-scaffold00133-augustus-gene-1.20, g2509, g46636, augustus_masked-scaffold04937-abinit-gene-0.1, maker-scaffold02393-snap-gene-0.27, g72399, augustus_masked-scaffold16124-abinit-gene-0.1, maker-scaffold02194-augustus-gene-0.21, augustus_masked-scaffold02709-abinit-gene-0.4,
g75273, maker-scaffold01913-snap-gene-0.22, snap_masked-scaffold36251-abinit-gene-0.2, g12910, g52728, maker-scaffold00143-augustus-gene-1.24, maker-scaffold00136-snap-gene-0.36, maker-scaffold15889-augustus-gene-0.3, g54501, g63285, g27505, g31769, g50737, g44639, g40309, g32474, g22611, maker-scaffold15950-snap-gene-0.6, augustus_masked-scaffold01226-abinit-gene-0.10, maker-scaffold02655-snap-gene-0.28, snap_masked-scaffold04974-abinit-gene-0.5, maker-scaffold06816-augustus-gene-0.7, maker-scaffold00396-augustus-gene-0.30, augustus_masked-scaffold02246-abinit-gene-0.8, g2726,
g72847, maker-scaffold06991-snap-gene-0.13, augustus_masked-scaffold00076-abinit-gene-0.19, g78643, g31689, g72329, g9035, g25055, g51578, g79232, g32229, g37687, g7642, g78204, g68606, g45825, g3524, maker-scaffold26478-snap-gene-0.9, maker-scaffold28248-augustus-gene-0.1, maker-scaffold08073-snap-gene-0.17, augustus_masked-scaffold12247-abinit-gene-0.0, g38481, snap_masked-scaffold00206-abinit-gene-1.20, g77139, maker-scaffold05946-augustus-gene-0.9,
g79236, maker-scaffold00425-augustus-gene-0.40, g45370, augustus_masked-scaffold32267-abinit-gene-0.1, g71939, g13928, g53600, g57564, augustus_masked-scaffold00434-abinit-gene-1.1, g2359, maker-scaffold00978-augustus-gene-0.43, g5349, maker-scaffold03017-snap-gene-0.18, g56202, g25231, g46285, g57532, augustus_masked-scaffold34683-abinit-gene-0.0, g37534, g72976, augustus_masked-scaffold33994-abinit-gene-0.1, g77178, g21600, augustus_masked-scaffold17891-abinit-gene-0.2, g30784
